# Solute transport > primary active transport > V-type ATPase complex > peripheral V1 subcomplex > subunit G

Organism: Oropetium thomaeum
Source: MapMan bin assignment (PLAZA 5.0)

Genes assigned to this bin (2):
- Ot_Chr6_g01598
- Ot_Chr7_g04783

Identifier: 24.1.1.2.7
Parent bin: Solute transport > primary active transport > V-type ATPase complex > peripheral V1 subcomplex
